nonaprenyl diphosphate biosynthesis II

Organism: Coccomyxa subellipsoidea C-169
Source: CsubellipsoideaCyc 1.0 (computationally predicted pathway/genome database)

Steps:
1. geranylgeranyl diphosphate + 5 isopentenyl diphosphate => all-trans-nonaprenyl diphosphate + 5 diphosphate (EC 2.5.1.85; RXN-11486)
   enzyme: geranylgeranyl-diphosphate all-trans-nonaprenyl diphosphate synthase, encoded by 52062; evidence: computational

Genes (1): 52062

Identifier: PWY-6520
Synonyms: solanesyl diphosphate biosynthesis; solanesyl pyrophosphate biosynthesis
Pathway class: Polyprenyl Biosynthesis
Linked pathways: (2E,6E)-farnesyl diphosphate -> trans, trans-farnesyl diphosphate biosynthesis
Evidence: computational

Summary:
Supporting evidence for this pathway in Coccomyxa subellipsoidea C-169: This pathway is on the list of Accept-If-Predicted Pathways, which includes pathways that are present widely throughout the plant kingdom. 

Summary from MetaCyc:

Isoprenoids are among the most diverse and widely distributed natural compounds. They include both essential products (sterols, quinones, prenylated proteins, chlorophylls) and secondary metabolites (plant terpenoids and hormones) [PMID 15024605].

In this pathway geranylgeranyl diphosphate and multiple units of isopentenyl diphosphate (IPP) undergo a series of polymerizations to form a polyisoprenoid chain of nine units, known as all-trans-nonaprenyl diphosphate or solanesyl diphosphate.

In most organisms, the enzyme that adds the isoprenyl units to form all-trans-nonaprenyl diphosphate prefers geranyl diphosphate, as described in nonaprenyl diphosphate biosynthesis I. However, the enzymes found in Arabidopsis thaliana were shown to prefer geranylgeranyl diphosphate [PMID 12437513].

Additional isoprenoid units are added to a maximal length that is determined by the specific synthase. Most organisms generate polyprenyl chains of predominantly one length. Once completed, the polyprenyl chain is incorporated into other molecules, such as quinones. However, the enzyme that attaches the polyprenyl chain to the quinone precursor molecule does not have a preference towards a particular length. Thus, the length of the polyprenyl chain in the mature quinone molecule is determined by the predominant polyprenyl diphosphate synthase enzyme of the organism.

Quinones with nine isoprenyl units in the side chains are very common. They are the predominant form of plastoquinones, found in green plants and cyanobacteria, and are the major quinones in some large Gram-negative and Gram-positive genera, including the Pseudomonads and the Streptococci. Nine-isoprenyl quinones are also found in many animals, including the rat.

Arabidopsis thaliana possesses two alleles of solanesyl diphosphate synthases - AT1G17050 supplies the precursor of the plastoquinone side-chain, while AT1G78510 contributes to the biosynthesis of the ubiquinone side-chain [PMID 15784989].
